Heparan sulfate biosynthesis in Corethrella appendiculata

Class: Glycan metabolism. Proteins placed by automatic annotation (unreviewed entries).

Other members. Genes: U5EPY2
